Lateral root emergence

Organism: Arabidopsis halleri
Source: Plant Reactome R-AHA-9675304; GO: lateral root development (GO:0048527)

Inferred computationally, by protein orthology, from the curated rice pathway; names of forms and residue numbers follow that pathway's proteins.

Part of: Lateral root development

Steps:

Reaction 1: Expression of ARF3
Outputs: g03294
Takes place in: nucleoplasm

Members (1): g03294